Organism: Alcanivorax nanhaiticus. Proteins placed by automatic annotation (unreviewed entries).

Sub-pathway: UDP from UMP (UMPK route)
Step 1 of 1: UMP kinase (EC 2.7.4.22). Genes: pyrH (Y5S_00871, A0A095SM74)
  UMP + ATP = UDP + ADP [RHEA:24400]

Sub-pathway: CTP from UDP
Step 2 of 2: CTP synthase (glutamine hydrolyzing) (EC 6.3.4.2). Genes: pyrG (Y5S_00888, A0A095SMX2)
  UTP + L-glutamine + ATP + H2O = CTP + L-glutamate + ADP + phosphate + 2 H(+) [RHEA:26426]
  L-glutamine + H2O = L-glutamate + NH4(+) [RHEA:15889]
  UTP + NH4(+) + ATP = CTP + ADP + phosphate + 2 H(+) [RHEA:16597]

Pathway: CTP biosynthesis via de novo pathway (pyrimidine metabolism) in Alcanivorax nanhaiticus.
